Organism: Equus caballus

Receptors in cell-cell communication lists:
1. EGFR: listed by ConnectomeDB2025; inferred from the human pair; PMID 19804359

Ligand: EFEMP1